Gluconeogenesis in Planomonospora parontospora subsp. sphaerica

Class: Carbohydrate biosynthesis. Proteins placed by automatic annotation (unreviewed entries).

Member: phosphoenolpyruvate carboxykinase (GTP) (EC 4.1.1.32). Genes: pckG (PS9374_05290, A0A161MDF4)
  oxaloacetate + GTP = phosphoenolpyruvate + GDP + CO2 [RHEA:10388]
Member: fructose-bisphosphatase (EC 3.1.3.11). Genes: PS9374_05325 (A0A171DLB0)
  beta-D-fructose 1,6-bisphosphate + H2O = beta-D-fructose 6-phosphate + phosphate [RHEA:11064]
Member: triose-phosphate isomerase (EC 5.3.1.1). Genes: tpiA (PS9374_04127, A0A171DH71)
  D-glyceraldehyde 3-phosphate = dihydroxyacetone phosphate [RHEA:18585]
